# Photosynthesis > photorespiration > aminotransferase activities

Organism: Lactuca sativa
Source: MapMan bin assignment (PLAZA 5.0)

Photosynthesis > photorespiration > aminotransferase activities > glutamate-glyoxylate transaminase (1):
Lsat_1_v5_gn_8_150760

Photosynthesis > photorespiration > aminotransferase activities > serine-glyoxylate transaminase (1):
- Lsat_1_v5_gn_5_64980

Identifier: 1.3.3
Parent bin: Photosynthesis > photorespiration
Child terms with annotated genes: Photosynthesis > photorespiration > aminotransferase activities > glutamate-glyoxylate transaminase (1); Photosynthesis > photorespiration > aminotransferase activities > serine-glyoxylate transaminase (1)
